Target: Mid1ip1
Organism: Rattus norvegicus (translated from human by orthology)
Evidence: text mining, prediction, high-throughput screens or automatic expansion of pathway diagrams; not curated as such by hand
Identifier: Q6P7D5
Protein name: Mid1-interacting protein 1

Text-mined or predicted regulation:
1. Transcription factors without a cited paper, each regulates transcription of Mid1ip1: A0A8I5ZMQ8, A6KC47, Egr1, Esr1, Ets1, Fos, Foxa1, Hnf4a, Mitf, Prdm14, Tfap2c, Zfp263 [PAZAR, DoRothEA confidence D]; Atf2, Atf4, Esr2, Irf9, Nfe2l1, Zfp644 [ReMap, DoRothEA confidence D]; Myc [ENCODE-proximal]; Srebf1 [ARACNe-GTEx, HOCOMOCO, JASPAR, ReMap, DoRothEA confidence B]